A KEGG organism pathway
Organism: Melaminivora suipulveris (Prokaryotes > Bacteria > Betaproteobacteria > Melaminivora)
Genes are placed on KEGG's reference pathway by orthology. The organism may not use every step.

Genes
  C6568_02690: DNA mismatch repair protein MutS [K03555]
  C6568_13415: DNA mismatch repair endonuclease MutL [K03572]
  C6568_14030: DNA helicase II [K03657; EC 5.6.2.4]
  C6568_00250: exodeoxyribonuclease I [K01141; EC 3.1.11.1]
  xseA (C6568_01640): exodeoxyribonuclease VII large subunit [K03601; EC 3.1.11.6]
  C6568_13745: exodeoxyribonuclease VII small subunit [K03602; EC 3.1.11.6]
  recJ (C6568_04335): single-stranded-DNA-specific exonuclease RecJ [K07462; EC 3.1.-.-]
  C6568_10305: single-stranded DNA-binding protein [K03111]
  C6568_16995: single-stranded DNA-binding protein [K03111]
  C6568_00230: DNA polymerase III subunit alpha [K02337; EC 2.7.7.7]
  C6568_09360: DNA polymerase III subunit beta [K02338; EC 2.7.7.7]
  C6568_15860: DNA polymerase III subunit gamma/tau [K02343; EC 2.7.7.7]
  C6568_10430: DNA polymerase III subunit delta [K02340; EC 2.7.7.7]
  C6568_00055: DNA polymerase III subunit delta' [K02341; EC 2.7.7.7]
  C6568_17320: DNA polymerase III subunit epsilon [K02342; EC 2.7.7.7]
  C6568_00350: DNA polymerase III subunit chi [K02339; EC 2.7.7.7]
  ligA (C6568_00790): DNA ligase [K01972; EC 6.5.1.2]

This pathway is Mismatch repair - Melaminivora suipulveris.
KEGG pathway mela03430
Class: Genetic Information Processing > Replication and repair

DNA mismatch repair (MMR) is a highly conserved biological pathway that plays a key role in maintaining genomic stability. MMR corrects DNA mismatches generated during DNA replication, thereby preventing mutations from becoming permanent in dividing cells. MMR also suppresses homologous recombination and was recently shown to play a role in DNA damage signaling. Defects in MMR are associated with genome-wide instability, predisposition to certain types of cancer including HNPCC, resistance to certain chemotherapeutic agents, and abnormalities in meiosis and sterility in mammalian systems. The Escherichia coli MMR pathway has been extensively studied and is well characterized. In E. coli, the mismatch-activated MutS-MutL-ATP complex licenses MutH to incise the nearest unmethylated GATC sequence. UvrD and an exonuclease generate a gap. This gap is filled by pol III and DNA ligase. The GATC sites are then methylated by Dam. Several human MMR proteins have been identified based on their homology to E. coli MMR proteins. These include human homologs of MutS and MutL. Although E. coli MutS and MutL proteins are homodimers, human MutS and MutL homologs are heterodimers. The role of hemimethylated dGATC sites as a signal for strand discrimination is not conserved from E. coli to human. Human MMR is presumed to be nick-directed in vivo, and is thought to discriminate daughter and template strands using a strand-specific nick.
